A KEGG organism pathway
Organism: Dactylosporangium aurantiacum (Prokaryotes > Bacteria > Actinomycetota > Dactylosporangium)
Projected from a reference pathway through KEGG orthologs, so not all of it need apply to this organism.

[Reactions]
  2,5-Dichloro-carboxymethylenebut-2-en-4-olide => 2,5-Dichloro-4-oxohex-2-enedioate. 2,5-Dichloro-carboxymethylenebut-2-en-4-olide + H2O <=> 2,5-Dichloro-4-oxohex-2-enedioate (R06835, EC 3.1.1.45). Catalysed by carboxymethylenebutenolidase: Daura_13735, Daura_17715, Daura_41745.
  Chloroacetic acid => Glycolate. Chloroacetic acid + H2O <=> Glycolate + Hydrochloric acid (R05287, EC 3.8.1.3). Catalysed by haloacetate dehalogenase: Daura_43705, Daura_50395.
  cis-2-Chloro-4-carboxymethylenebut-2-en-1,4-olide => 2-Chloromaleylacetate. cis-2-Chloro-4-carboxymethylenebut-2-en-1,4-olide + H2O <=> 2-Chloromaleylacetate (R05511, EC 3.1.1.45). Catalysed by carboxymethylenebutenolidase: Daura_13735, Daura_17715, Daura_41745.
  trans-4-Carboxymethylenebut-2-en-4-olide => 2-Maleylacetate. trans-4-Carboxymethylenebut-2-en-4-olide + H2O <=> 2-Maleylacetate (R06838, EC 3.1.1.45). Catalysed by carboxymethylenebutenolidase: Daura_13735, Daura_17715, Daura_41745.
  cis-4-Carboxymethylenebut-2-en-4-olide => 2-Maleylacetate. cis-4-Carboxymethylenebut-2-en-4-olide + H2O <=> 2-Maleylacetate (R03893, EC 3.1.1.45). Catalysed by carboxymethylenebutenolidase: Daura_13735, Daura_17715, Daura_41745.
  Protoanemonin => cis-Acetylacrylate. Protoanemonin + H2O <=> cis-Acetylacrylate (R05510, EC 3.1.1.45). Catalysed by carboxymethylenebutenolidase: Daura_13735, Daura_17715, Daura_41745.
  2,3,5-Trichlorodienelactone => 2,3,5-Trichloromaleylacetate. 2,3,5-Trichlorodienelactone + H2O <=> 2,3,5-Trichloromaleylacetate (R09136, EC 3.1.1.45). Catalysed by carboxymethylenebutenolidase: Daura_13735, Daura_17715, Daura_41745.

Name of this pathway: Chlorocyclohexane and chlorobenzene degradation - Dactylosporangium aurantiacum
KEGG pathway daur00361
Class: Metabolism > Xenobiotics biodegradation and metabolism
